# Oxidative phosphorylation - Companilactobacillus ginsenosidimutans
KEGG pathway lgn00190
Organism: Companilactobacillus ginsenosidimutans (Prokaryotes > Bacteria > Bacilli > Companilactobacillus)
Genes are placed on KEGG's reference pathway by orthology. The organism may not use every step.
Class: Metabolism > Energy metabolism

Genes:
* ABM34_09325: NADH dehydrogenase [K03885; EC 1.6.5.9]
* ABM34_09420: cytochrome D ubiquinol oxidase subunit I [K00425; EC 7.1.1.7]
* ABM34_09415: cytochrome C oxidase assembly protein [K00426; EC 7.1.1.7]
* ABM34_01655: ATP F0F1 synthase subunit alpha [K02111; EC 7.1.2.2, 7.2.2.1]
* ABM34_01665: ATP synthase subunit beta [K02112; EC 7.1.2.2, 7.2.2.1]
* ABM34_01660: ATP synthase F0F1 subunit gamma [K02115]
* ABM34_01650: ATP synthase F0F1 subunit delta [K02113]
* ABM34_01670: ATP synthase subunit epsilon [K02114]
* ABM34_01635: ATP synthase subunit A [K02108]
* ABM34_01645: ATP synthase F0F1 subunit B [K02109]
* ABM34_01640: ATP synthase subunit c [K02110]
* ABM34_02595: inorganic pyrophosphatase [K15986; EC 3.6.1.1]
* ABM34_01100: polyphosphate kinase [K00937; EC 2.7.4.1]

Modules complete in this genome:
* F-type ATPase, prokaryotes and chloroplasts (M00157)
